Organism: Amborella trichopoda
Source: MapMan bin assignment (PLAZA 5.0)

Genes assigned to this bin (1):
- ATR0580G166

MapMan bin: Protein modification > lipidation > glycophosphatidylinositol (GPI) anchor addition > GPI pre-assembly > mannosyltransferase-I complex > stabilizing component PIG-X
Identifier: 18.3.4.1.3.2
Parent bin: Protein modification > lipidation > glycophosphatidylinositol (GPI) anchor addition > GPI pre-assembly > mannosyltransferase-I complex
